L-cysteine biosynthesis in Pseudodesulfovibrio alkaliphilus

Class: Amino-acid biosynthesis. Proteins placed by automatic annotation (unreviewed entries).

Sub-pathway: L-cysteine from L-serine
Step 2 of 2: cysteine synthase (EC 2.5.1.47). Genes: GKC30_01380 (A0A7K1KJT2), cysK (GKC30_12405, A0A7K1KQS3)
  O-acetyl-L-serine + hydrogen sulfide = L-cysteine + acetate [RHEA:14829]
